Organism: Utricularia gibba
Source: MapMan bin assignment (PLAZA 5.0)

Ribose-phosphate diphosphokinase (2):
unitig_21.g20869, unitig_746.g26685

ATP phosphoribosyl transferase (1):
unitig_747.g21264

Bifunctional phosphoribosyl-ATP diphosphatase and phosphoribosyl-AMP cyclohydrolase (1):
unitig_0.g1440

Phosphoribosyl-formimino-AICAR-phosphate isomerase (1):
unitig_8.g4306

Imidazoleglycerol-phosphate synthase (1):
unitig_85.g27329

Imidazoleglycerol-phosphate dehydratase (1):
unitig_0.g724

Histidinol-phosphate aminotransferase (2):
unitig_27.g25205, unitig_699.g19496

Histidinol-phosphate phosphatase (1):
unitig_37.g12822

Histidinol dehydrogenase (1):
unitig_0.g2208

MapMan bin: Amino acid metabolism > biosynthesis > glutamate family > histidine
Identifier: 4.1.1.2
Parent bin: Amino acid metabolism > biosynthesis > glutamate family
Child terms with annotated genes: Amino acid metabolism > biosynthesis > glutamate family > histidine > ribose-phosphate diphosphokinase (2); Amino acid metabolism > biosynthesis > glutamate family > histidine > ATP phosphoribosyl transferase (1); Amino acid metabolism > biosynthesis > glutamate family > histidine > bifunctional phosphoribosyl-ATP diphosphatase and phosphoribosyl-AMP cyclohydrolase (1); Amino acid metabolism > biosynthesis > glutamate family > histidine > phosphoribosyl-formimino-AICAR-phosphate isomerase (1); Amino acid metabolism > biosynthesis > glutamate family > histidine > imidazoleglycerol-phosphate synthase (1); Amino acid metabolism > biosynthesis > glutamate family > histidine > imidazoleglycerol-phosphate dehydratase (1); Amino acid metabolism > biosynthesis > glutamate family > histidine > histidinol-phosphate aminotransferase (2); Amino acid metabolism > biosynthesis > glutamate family > histidine > histidinol-phosphate phosphatase (1); Amino acid metabolism > biosynthesis > glutamate family > histidine > histidinol dehydrogenase (1)
